A KEGG organism pathway
Organism: Corynebacterium pelargi (Prokaryotes > Bacteria > Actinomycetota > Corynebacterium)
Projected from a reference pathway through KEGG orthologs, so not all of it need apply to this organism.

[Reactions]
1-Acyl-sn-glycerol 3-phosphate => Phosphatidate. Phosphatidate + CoA <=> 1-Acyl-sn-glycerol 3-phosphate + Acyl-CoA (R02241, EC 2.3.1.51). Catalysed by 1-acyl-sn-glycerol-3-phosphate acyltransferase: CPELA_03695.
1,2-Diacyl-sn-glycerol => Triacylglycerol. Triacylglycerol + CoA <=> 1,2-Diacyl-sn-glycerol + Acyl-CoA (R02251, EC 2.3.1.20). Catalysed by diacylglycerol O-acyltransferase / trehalose O-mycolyltransferase / mycolyltransferase Ag85: fbpC1 (CPELA_00925).
sn-Glycerol 3-phosphate => Glycerol. sn-Glycerol 3-phosphate + H2O <=> Glycerol + Orthophosphate (R00841, EC 3.1.3.21). Catalysed by glycerol-1-phosphatase: yutF (CPELA_05970).
Glycerol => sn-Glycerol 3-phosphate. ATP + Glycerol <=> ADP + sn-Glycerol 3-phosphate (R00847, EC 2.7.1.30). Catalysed by glycerol kinase: glpK (CPELA_05750).
1,2-Diacyl-sn-glycerol => Phosphatidate. ATP + 1,2-Diacyl-sn-glycerol <=> ADP + Phosphatidate (R02240, EC 2.7.1.107). Catalysed by diacylglycerol kinase (ATP): dagK2 (CPELA_09340).
Glycerone => Glycerone phosphate. Phosphoenolpyruvate + Glycerone <=> Pyruvate + Glycerone phosphate (R01012, EC 2.7.1.121). Catalysed by phosphoenolpyruvate---glycerone phosphotransferase subunit DhaK: dhaK (CPELA_10940); phosphoenolpyruvate---glycerone phosphotransferase subunit DhaL: dhaL (CPELA_10945); phosphoenolpyruvate---glycerone phosphotransferase subunit DhaM: dhaM (CPELA_10950).
D-Glycerate => 2-Phospho-D-glycerate. D-Glycerate + ATP <=> 2-Phospho-D-glycerate + ADP (R08572, EC 2.7.1.165). Catalysed by glycerate 2-kinase: garK (CPELA_04060).

This pathway is Glycerolipid metabolism - Corynebacterium pelargi.
KEGG pathway cpeg00561
Class: Metabolism > Lipid metabolism
